IMP biosynthesis via de novo pathway in Marilutibacter maris

Class: Purine metabolism. Proteins placed by automatic annotation (unreviewed entries).

Sub-pathway: IMP from 5-formamido-1-(5-phospho-D-ribosyl)imidazole-4-carboxamide
Step 1 of 1: IMP cyclohydrolase (EC 3.5.4.10); phosphoribosylaminoimidazolecarboxamide formyltransferase (EC 2.1.2.3). Genes: purH (C9I47_2820, A0A2U9T7F0)
  IMP + H2O = 5-formamido-1-(5-phospho-D-ribosyl)imidazole-4-carboxamide [RHEA:18445]
  (6R)-10-formyltetrahydrofolate + 5-amino-1-(5-phospho-beta-D-ribosyl)imidazole-4-carboxamide = 5-formamido-1-(5-phospho-D-ribosyl)imidazole-4-carboxamide + (6S)-5,6,7,8-tetrahydrofolate [RHEA:22192]

Sub-pathway: N(1)-(5-phospho-D-ribosyl)glycinamide from 5-phospho-alpha-D-ribose 1-diphosphate
Step 1 of 2: amidophosphoribosyltransferase (EC 2.4.2.14). Genes: purF (C9I47_2267, A0A2U9TIM3)
  5-phospho-beta-D-ribosylamine + L-glutamate + diphosphate = 5-phospho-alpha-D-ribose 1-diphosphate + L-glutamine + H2O [RHEA:14905]
Step 2 of 2: phosphoribosylamine--glycine ligase (EC 6.3.4.13). Genes: purD (C9I47_2823, A0A2U9TCC0)
  5-phospho-beta-D-ribosylamine + glycine + ATP = N(1)-(5-phospho-beta-D-ribosyl)glycinamide + ADP + phosphate + H(+) [RHEA:17453]

Sub-pathway: N(2)-formyl-N(1)-(5-phospho-D-ribosyl)glycinamide from N(1)-(5-phospho-D-ribosyl)glycinamide (10-formyl THF route)
Step 1 of 1: phosphoribosylglycinamide formyltransferase 1 (EC 2.1.2.2). Genes: purN (C9I47_0843, A0A2U9T6J3)
  N(1)-(5-phospho-beta-D-ribosyl)glycinamide + (6R)-10-formyltetrahydrofolate = N(2)-formyl-N(1)-(5-phospho-beta-D-ribosyl)glycinamide + (6S)-5,6,7,8-tetrahydrofolate + H(+) [RHEA:15053]

Sub-pathway: N(2)-formyl-N(1)-(5-phospho-D-ribosyl)glycinamide from N(1)-(5-phospho-D-ribosyl)glycinamide (formate route)
Step 1 of 1: phosphoribosylglycinamide formyltransferase 2 (EC 6.3.1.21). Genes: purT (C9I47_2104, A0A2U9T972)
  N(1)-(5-phospho-beta-D-ribosyl)glycinamide + formate + ATP = N(2)-formyl-N(1)-(5-phospho-beta-D-ribosyl)glycinamide + ADP + phosphate + H(+) [RHEA:24829]

Sub-pathway: 5-amino-1-(5-phospho-D-ribosyl)imidazole from N(2)-formyl-N(1)-(5-phospho-D-ribosyl)glycinamide
Step 1 of 2: phosphoribosylformylglycinamidine synthase (EC 6.3.5.3). Genes: purL (C9I47_0725, A0A2U9T1H3)
  N(2)-formyl-N(1)-(5-phospho-beta-D-ribosyl)glycinamide + L-glutamine + ATP + H2O = 2-formamido-N(1)-(5-O-phospho-beta-D-ribosyl)acetamidine + L-glutamate + ADP + phosphate + H(+) [RHEA:17129]
Step 2 of 2: phosphoribosylformylglycinamidine cyclo-ligase (EC 6.3.3.1). Genes: purM (C9I47_0844, A0A2U9T5A6)
  2-formamido-N(1)-(5-O-phospho-beta-D-ribosyl)acetamidine + ATP = 5-amino-1-(5-phospho-beta-D-ribosyl)imidazole + ADP + phosphate + H(+) [RHEA:23032]

Sub-pathway: 5-amino-1-(5-phospho-D-ribosyl)imidazole-4-carboxylate from 5-amino-1-(5-phospho-D-ribosyl)imidazole (N5-CAIR route)
Step 1 of 2: 5-(carboxyamino)imidazole ribonucleotide synthase (EC 6.3.4.18). Genes: purK (C9I47_0939, A0A2U9TEK2)
  5-amino-1-(5-phospho-beta-D-ribosyl)imidazole + hydrogencarbonate + ATP = 5-carboxyamino-1-(5-phospho-D-ribosyl)imidazole + ADP + phosphate + 2 H(+) [RHEA:19317]
Step 2 of 2: 5-(carboxyamino)imidazole ribonucleotide mutase (EC 5.4.99.18). Genes: purE (C9I47_0938, A0A2U9TAV2)
  5-carboxyamino-1-(5-phospho-D-ribosyl)imidazole + H(+) = 5-amino-1-(5-phospho-D-ribosyl)imidazole-4-carboxylate [RHEA:13193]

Sub-pathway: 5-amino-1-(5-phospho-D-ribosyl)imidazole-4-carboxamide from 5-amino-1-(5-phospho-D-ribosyl)imidazole-4-carboxylate
Step 1 of 2: phosphoribosylaminoimidazolesuccinocarboxamide synthase (EC 6.3.2.6). Genes: purC (C9I47_0650, A0A2U9T476)
  5-amino-1-(5-phospho-D-ribosyl)imidazole-4-carboxylate + L-aspartate + ATP = (2S)-2-[5-amino-1-(5-phospho-beta-D-ribosyl)imidazole-4-carboxamido]succinate + ADP + phosphate + 2 H(+) [RHEA:22628]
Step 2 of 2: adenylosuccinate lyase (EC 4.3.2.2). Genes: C9I47_1468 (A0A2U9TC89)
  N(6)-(1,2-dicarboxyethyl)-AMP = fumarate + AMP [RHEA:16853]
  (2S)-2-[5-amino-1-(5-phospho-beta-D-ribosyl)imidazole-4-carboxamido]succinate = 5-amino-1-(5-phospho-beta-D-ribosyl)imidazole-4-carboxamide + fumarate [RHEA:23920]
